pseudouridine degradation

Organism: Cucumis sativus
Source: CucumberCyc enzyme list, placed on PMN pathways by enzyme name (computationally predicted pathway/genome database)

Steps:
1. pseudouridine + ATP => H+ + pseudouridine 5'-phosphate + ADP (EC 2.7.1.83; PSEUDOURIDINE-KINASE-RXN)
   enzyme: pseudouridine kinase, encoded by Cucsa.240310
2. H2O + pseudouridine 5'-phosphate => D-ribofuranose 5-phosphate + uracil (EC 4.2.1.70; RXN0-5398)
   enzyme: pseudouridine-5'-phosphate glycosidase, encoded by Cucsa.055350, Cucsa.152010, Cucsa.364090

Genes (4): Cucsa.240310, Cucsa.055350, Cucsa.152010, Cucsa.364090

Identifier: PWY-6019
Pathway class: Purine Nucleotide Degradation
Evidence in the reference record: computational

Summary (from the reference record of this pathway):
A bewildering number of post-transcriptional modifications are introduced into cellular RNAs by different enzymes [PMID 12581659]. The most abundant post-transcriptional nucleobase modification in cellular RNAs is the isomerization of uridine to pseudouridine, which is carried out by the enzyme pseudouridine synthase in a reaction that does not require any cofactors. In pseudouridine uracil is bound to the to ribose through C5 rather than through N1 as is the case for uridine. The synthase severs the normal glycosidic C-N bond of uridine, flips the uracil moiety along its N3-C6 axis, and forms a glycosidic C-C bond with C5. Pseudouridine is one of few molecules that have a glycosidic C-C bond.

Pseudouridine synthases belong to four different families, which are represented in Escherichia coli by the truA, truB, rluA and rsuA. The only sequence element that is absolutely conserved among the four families of enzymes is a catalytic aspartic acid [PMID 9425056, 11720289, 10428788].

Pseudouridylation is found in organisms from all kingdoms. Mammalian rRNA contains about 100 pseudouridines per ribosome, and tRNAs contain an average of 3 - 4 pseudouridines. While many eukaryotes possess the ability to degrade pseudouridine, mammals appear to have lost this ability, and pseudouridine is excreted in their urine.

Pseudouridine has been shown to serve as a source of uracil for a strain of Escherichia coli that is deficient in pyrimidine synthesis [PMID 4882030]. It was shown that pseudouridine was first phosphorylated by a kinase to pseudouridine 5'-phosphate [PMID 4334133], followed by hydrolysis to D-ribose 5-phosphate and uracil [PMID 4912525]. The genes encoding these two enzymes have been discovered in Escherichia coli UTI89, a uropathogenic strain [PMID 18591240]. The genes were cloned, and the enzymes were purified and characterized, conforming the proposed function.

Similar genes were found in the genomes of many bacteria and almost all eukaryotes [PMID 18591240].
